MapMan bin: Photosynthesis > photophosphorylation > photosystem II > assembly > LHCII-stabilizing factor  (SEP3)
Species: Carica papaya
Database: MapMan bin assignment (PLAZA 5.0)
Identifier: 1.1.1.3.23
Parent bin: Photosynthesis > photophosphorylation > photosystem II > assembly

Genes assigned to this bin (2):
- Cpa.g.sc98.27
- Cpa.g.sc13.220
